# ONIVA01G44590 targets (part 6 of 7)

Organism: Oryza nivara
Source: PlantRegMap
Method: promoter scan with the factor's binding motif, no further support

Genes with the motif in their promoter, continued:
ONIVA09G02860, ONIVA01G45510, ONIVA06G25880, ONIVA12G06830, ONIVA05G25960, ONIVA03G26980, ONIVA03G07420, ONIVA01G27000, ONIVA11G18430, ONIVA11G22470, ONIVA02G16880, ONIVA06G10130, ONIVA05G18110, ONIVA05G18440, ONIVA09G13530, ONIVA01G41270, ONIVA02G10210, ONIVA06G19640, ONIVA03G00230, ONIVA05G13970, ONIVA01G17410, ONIVA06G09000, ONIVA09G07890, ONIVA10G15090, ONIVA01G34210,
ONIVA03G07410, ONIVA05G08160, ONIVA03G20260, ONIVA10G05280, ONIVA04G16360, ONIVA02G17780, ONIVA03G36300, ONIVA05G18070, ONIVA07G04140, ONIVA03G37360, ONIVA10G12370, ONIVA08G20180, ONIVA06G08030, ONIVA06G05680, ONIVA02G17230, ONIVA01G30050, ONIVA06G24650, ONIVA03G24630, ONIVA08G14360, ONIVA12G03440, ONIVA10G13800, ONIVA01G25570, ONIVA02G40440, ONIVA03G28350, ONIVA11G15160,
ONIVA03G25070, ONIVA07G09340, ONIVA06G26310, ONIVA08G22610, ONIVA09G10010, ONIVA02G37260, ONIVA07G02560, ONIVA11G19970, ONIVA02G08020, ONIVA10G10690, ONIVA07G17930, ONIVA10G11700, ONIVA04G06020, ONIVA09G01160, ONIVA05G21690, ONIVA04G16970, ONIVA08G12470, ONIVA11G11580, ONIVA05G27600, ONIVA03G10510, ONIVA03G18520, ONIVA03G26090, ONIVA03G40050, ONIVA12G09220, ONIVA02G20380,
ONIVA02G33910, ONIVA01G47320, ONIVA03G30160, ONIVA12G10080, ONIVA10G15190, ONIVA02G08770, ONIVA04G16460, ONIVA04G24410, ONIVA03G14990, ONIVA11G15510, ONIVA02G09220, ONIVA02G25920, ONIVA06G18960, ONIVA03G07820, ONIVA03G18380, ONIVA03G17030, ONIVA10G02860, ONIVA06G01450, ONIVA09G10950, ONIVA09G03000, ONIVA07G04950, ONIVA06G22470, ONIVA06G06460, ONIVA09G15700, ONIVA09G05400,
ONIVA05G26860, ONIVA01G36180, ONIVA03G24780, ONIVA05G01320, ONIVA12G08910, ONIVA04G05210, ONIVA05G18740, ONIVA02G38660, ONIVA07G10200, ONIVA03G00810, ONIVA07G09220, ONIVA07G19060, ONIVA01G04050, ONIVA03G32610, ONIVA07G17060, ONIVA01G36250, ONIVA05G11700, ONIVA12G02650, ONIVA04G01090, ONIVA07G07530, ONIVA09G18810, ONIVA09G04700, ONIVA01G04680, ONIVA07G16520, ONIVA04G10810,
ONIVA01G36810, ONIVA01G43100, ONIVA04G06780, ONIVA02G12150, ONIVA01G24670, ONIVA12G02450, ONIVA02G28590, ONIVA05G16900, ONIVA09G13900, ONIVA01G32790, ONIVA06G31010, ONIVA02G06850, ONIVA11G15780, ONIVA08G21270, ONIVA10G07750, ONIVA01G51920, ONIVA08G09740, ONIVA04G10610, ONIVA05G21510, ONIVA05G26840, EPlONIG00000001016, ONIVA03G19890, ONIVA10G10330, ONIVA11G15110, ONIVA11G12300,
ONIVA06G23480, ONIVA04G15870, ONIVA02G29500, ONIVA10G12440, ONIVA01G34790, ONIVA02G26720, ONIVA01G02880, ONIVA01G08260, ONIVA12G04860, ONIVA07G20270, ONIVA02G16760, ONIVA03G35200, ONIVA04G05790, ONIVA08G05200, ONIVA08G02740, ONIVA01G16480, ONIVA10G17850, ONIVA04G20220, ONIVA07G23630, ONIVA08G19510, ONIVA05G26690, ONIVA04G12800, ONIVA12G15930, ONIVA11G07610, ONIVA06G09470,
ONIVA06G18540, ONIVA08G12930, ONIVA04G27120, ONIVA01G10640, ONIVA11G12690, ONIVA04G20820, ONIVA07G19580, ONIVA09G17720, ONIVA04G04610, ONIVA03G20360, ONIVA04G10030, ONIVA02G10940, ONIVA02G19060, ONIVA02G38610, ONIVA06G00850, ONIVA01G37160, ONIVA06G27530, ONIVA04G28530, ONIVA04G18890, ONIVA03G25980, ONIVA03G14620, ONIVA01G40680, ONIVA03G17270, ONIVA01G18830, ONIVA01G30660,
ONIVA07G26680, ONIVA03G02400, ONIVA08G21690, ONIVA05G01980, ONIVA05G02850, ONIVA01G12150, ONIVA01G17030, ONIVA06G17100, ONIVA06G29270, ONIVA02G33120, ONIVA06G23770, ONIVA04G27610, ONIVA11G10760, ONIVA01G01480, ONIVA02G23480, ONIVA02G41350, ONIVA05G04280, ONIVA03G07020, ONIVA11G02510, ONIVA04G27850, ONIVA04G06460, ONIVA05G03020, ONIVA12G10770, ONIVA02G33500, ONIVA02G08240,
ONIVA09G07550, ONIVA02G11680, ONIVA03G35490, ONIVA10G19400, ONIVA10G19240, ONIVA02G28560, ONIVA03G13160, ONIVA01G04830, ONIVA01G28360, ONIVA06G26180, ONIVA07G10070, ONIVA01G41060, ONIVA12G16640, ONIVA02G05040, ONIVA05G13230, ONIVA02G31660, ONIVA10G10820, ONIVA05G22550, ONIVA05G22290, ONIVA10G18780, ONIVA11G12380, ONIVA12G03890, ONIVA02G35160, ONIVA03G43510, EPlONIG00000000039,
ONIVA11G20030, ONIVA11G14200, ONIVA03G31460, ONIVA07G13320, ONIVA03G14580, ONIVA01G16470, EPlONIG00000001320, ONIVA04G09730, ONIVA06G13840, ONIVA03G00700, ONIVA02G03240, ONIVA02G00580, ONIVA03G08610, ONIVA08G21610, ONIVA10G06660, ONIVA02G03750, ONIVA12G15950, ONIVA02G01350, ONIVA08G03940, ONIVA11G11060, ONIVA12G14220, ONIVA01G36790, ONIVA10G00180, ONIVA11G02170, ONIVA05G07860,
ONIVA02G23110, ONIVA02G01660, ONIVA10G04600, ONIVA04G16320, ONIVA02G38870, ONIVA05G06710, ONIVA01G24440, ONIVA10G01150, ONIVA06G00700, ONIVA07G21850, ONIVA07G01650, ONIVA01G05930, ONIVA02G32280, ONIVA07G27040, ONIVA04G25070, ONIVA07G19500, ONIVA01G02540, ONIVA09G20350, ONIVA01G25450, ONIVA12G13590, ONIVA04G29660, ONIVA06G25870, ONIVA05G21100, ONIVA12G16890, ONIVA05G05870,
ONIVA07G03160, ONIVA02G21970, ONIVA06G23680, ONIVA12G00220, ONIVA09G16710, ONIVA03G18920, ONIVA10G21930, ONIVA02G01050, ONIVA02G07220, ONIVA11G06100, ONIVA11G09590, ONIVA03G12630, ONIVA11G17350, ONIVA11G09940, ONIVA01G13150, ONIVA04G09110, ONIVA10G21310, ONIVA11G01740, ONIVA09G17450, ONIVA10G09190, ONIVA09G18600, ONIVA05G21350, ONIVA02G22790, ONIVA04G02830, ONIVA06G25400,
ONIVA10G11630, ONIVA09G11190, ONIVA08G00740, ONIVA10G08860, ONIVA02G02640, ONIVA04G00460, ONIVA04G09100, ONIVA01G38750, ONIVA06G13530, EPlONIG00000000861, ONIVA02G03120, ONIVA12G07070, ONIVA06G16820, ONIVA05G09430, ONIVA07G17560, ONIVA05G20320, ONIVA01G07760, ONIVA02G37560, ONIVA05G05830, ONIVA02G13970, ONIVA10G10430, ONIVA09G00790, ONIVA03G29340, ONIVA11G10100, ONIVA01G28450,
ONIVA06G15940, ONIVA03G26730, ONIVA09G19550, ONIVA09G03150, ONIVA10G03680, ONIVA01G39740, ONIVA03G35850, ONIVA10G13790, ONIVA03G20060, ONIVA09G05860, ONIVA01G16070, ONIVA04G25590, ONIVA05G18320, ONIVA05G04810, ONIVA02G27830, ONIVA03G04750, ONIVA07G15990, ONIVA03G12600, ONIVA05G05500, ONIVA04G05460, ONIVA05G15380, ONIVA01G08640, ONIVA08G25440, ONIVA08G05880, ONIVA03G03910,
ONIVA03G29740, ONIVA02G13210, ONIVA03G19130, ONIVA02G07250, ONIVA11G07440, ONIVA11G16070, ONIVA09G17800, ONIVA11G09120, ONIVA01G03890, ONIVA11G05750, ONIVA12G02220, ONIVA01G14070, ONIVA06G16270, ONIVA01G47420, ONIVA01G46820, ONIVA08G02710, ONIVA01G50690, ONIVA03G06020, ONIVA10G10830, ONIVA07G15900, ONIVA04G18020, ONIVA09G04970, ONIVA04G26510, ONIVA07G16560, ONIVA07G18850,
ONIVA10G08080, ONIVA01G05730, ONIVA12G09160, ONIVA10G18060, ONIVA01G30110, ONIVA03G24940, ONIVA03G34680, ONIVA01G00630, ONIVA03G42320, ONIVA03G15380, EPlONIG00000001363, ONIVA10G07540, ONIVA08G17490, ONIVA07G10940, ONIVA02G16670, EPlONIG00000001731, ONIVA07G20320, ONIVA07G17170, ONIVA01G26260, ONIVA04G15310, ONIVA09G04450, ONIVA08G18060, ONIVA01G05950, ONIVA08G08180, ONIVA05G28560,
ONIVA05G18200, ONIVA10G16950, ONIVA04G10840, ONIVA02G30000, ONIVA12G07800, ONIVA01G06490, ONIVA08G03160, ONIVA07G23340, ONIVA03G18480, ONIVA01G36990, ONIVA03G40010, ONIVA06G16910, ONIVA03G38590, ONIVA01G37120, ONIVA09G10090, ONIVA05G24230, ONIVA01G13860, ONIVA06G30770, ONIVA11G02070, ONIVA05G16210, ONIVA05G19860, ONIVA02G06670, ONIVA04G28020, ONIVA11G09670, ONIVA01G23760,
ONIVA04G25670, ONIVA11G16330, ONIVA05G04370, ONIVA10G05240, ONIVA10G09500, ONIVA07G11950, ONIVA08G00490, ONIVA09G10180, ONIVA02G12960, ONIVA06G27640, ONIVA01G27990, ONIVA12G18990, ONIVA10G13990, ONIVA03G40110, ONIVA02G08070, ONIVA12G06020, ONIVA01G50720, ONIVA05G14830, ONIVA06G07000, ONIVA02G21580, ONIVA03G34590, ONIVA03G11940, ONIVA07G17020, ONIVA09G01810, ONIVA06G12200,
ONIVA06G19700, ONIVA12G02380, ONIVA03G11260, ONIVA12G14640, ONIVA03G36780, ONIVA08G07920, ONIVA05G14960, ONIVA01G47390, ONIVA06G26150, ONIVA06G15170, ONIVA02G04060, ONIVA11G05870, ONIVA09G03780, ONIVA06G19440, ONIVA01G19210, ONIVA06G22980, ONIVA01G12780, ONIVA08G02620, ONIVA01G22450, ONIVA05G23870, ONIVA11G09860, ONIVA10G06790, ONIVA12G17100, ONIVA02G25410, ONIVA01G07260,
ONIVA07G25060, ONIVA06G02930, ONIVA11G11880, ONIVA02G22690, ONIVA10G11650, ONIVA11G02520, ONIVA01G22540, ONIVA09G08720, ONIVA03G13510, ONIVA03G33600, ONIVA08G00110, ONIVA03G16100, ONIVA02G09170, ONIVA08G19760, ONIVA01G00430, ONIVA01G50730, ONIVA03G28440, ONIVA02G22140, ONIVA01G45760, ONIVA01G19800, ONIVA07G18180, ONIVA12G09830, ONIVA01G10540, ONIVA04G04660, ONIVA05G13590,
ONIVA08G04880, ONIVA02G05110, ONIVA08G11700, ONIVA08G17350, ONIVA01G27530, EPlONIG00000001238, ONIVA02G09150, ONIVA01G37880, ONIVA06G04000, ONIVA02G37890, ONIVA04G21600, ONIVA03G13820, ONIVA03G19290, ONIVA06G13760, ONIVA12G15160, ONIVA06G13150, ONIVA06G10340, ONIVA01G33470, ONIVA02G38980, ONIVA08G14890, ONIVA12G02630, ONIVA04G26040, ONIVA06G17330, ONIVA01G48770, ONIVA12G12980,
ONIVA03G14830, ONIVA07G16670, ONIVA07G16770, ONIVA01G18910, ONIVA06G10480, ONIVA08G15980, ONIVA02G17860, ONIVA01G37220, ONIVA03G31750, ONIVA08G09290, ONIVA01G27750, ONIVA09G17150, ONIVA04G06290, ONIVA12G11960, ONIVA03G32380, ONIVA08G03920, ONIVA03G26740, ONIVA02G02100, ONIVA03G27800, ONIVA06G13290, EPlONIG00000000233, ONIVA06G20730, ONIVA10G17030, ONIVA03G28450, ONIVA04G06880,
ONIVA03G25020, ONIVA03G06000, ONIVA08G00950, ONIVA01G34220, ONIVA01G15330, ONIVA04G10860, ONIVA11G19150, ONIVA10G01550, ONIVA02G29240, ONIVA08G26840, ONIVA08G07730, ONIVA04G11070, ONIVA02G11990, ONIVA10G10650, ONIVA03G02490, ONIVA01G41070, ONIVA03G02500, ONIVA08G24900, ONIVA08G08720, ONIVA10G16680, ONIVA02G06450, ONIVA05G26560, ONIVA07G00490, ONIVA10G13370, ONIVA05G07670,
ONIVA12G09970, ONIVA07G26910, ONIVA09G14430, ONIVA05G13440, ONIVA04G26380, ONIVA09G12710, ONIVA01G25950, ONIVA02G29050, ONIVA07G06670, ONIVA06G00940, ONIVA09G00870, ONIVA01G32590, ONIVA08G24810, ONIVA02G25530, ONIVA06G00500, ONIVA08G00050, ONIVA12G17330, ONIVA09G18250, ONIVA06G20520, ONIVA01G26300, ONIVA04G13610, EPlONIG00000001781, ONIVA05G14130, ONIVA05G10710, ONIVA12G10940,
ONIVA08G24640, ONIVA03G18850, ONIVA10G01070, ONIVA04G23310, ONIVA12G06410, ONIVA02G25350, ONIVA05G03440, ONIVA08G25920, ONIVA08G15940, ONIVA01G46540, ONIVA11G14660, ONIVA04G18980, ONIVA02G36340, ONIVA01G25510, ONIVA02G39510, ONIVA02G24150, ONIVA01G34410, ONIVA08G00890, ONIVA01G38710, ONIVA05G26240, ONIVA06G07330, ONIVA07G17800, ONIVA09G12010, ONIVA12G07510, ONIVA06G29070,
ONIVA05G28860, ONIVA02G33740, ONIVA01G08950, ONIVA02G38230, ONIVA03G41630, ONIVA01G06110, ONIVA04G27920, ONIVA07G10840, ONIVA08G11250, ONIVA07G22990, ONIVA12G04670, ONIVA01G03060, ONIVA01G21470, ONIVA03G39380, ONIVA06G21670, ONIVA12G04390, ONIVA05G18720, EPlONIG00000000944, ONIVA02G38060, ONIVA01G27120, ONIVA02G38630, ONIVA12G14710, ONIVA01G08510, ONIVA12G03040, ONIVA04G29440,
ONIVA03G42640, ONIVA01G31360, ONIVA02G41210, ONIVA12G00990, ONIVA11G17920, ONIVA01G13520, ONIVA02G20630, ONIVA06G13180, ONIVA09G15020, ONIVA03G20190, ONIVA05G02230, ONIVA07G03560, ONIVA07G12780, ONIVA06G10990, ONIVA08G07720, ONIVA03G09240, ONIVA02G40730, ONIVA05G11440, ONIVA08G04610, ONIVA02G17410, ONIVA01G37370, ONIVA07G09270, ONIVA10G03260, ONIVA03G32880, ONIVA06G27260,
ONIVA08G06060, ONIVA08G21560, ONIVA04G18170, ONIVA02G29940, ONIVA01G05920, ONIVA06G00230, ONIVA12G11840, ONIVA04G27020, ONIVA11G18040, ONIVA01G01810, ONIVA01G06000, ONIVA02G39020, ONIVA08G12720, ONIVA08G23960, ONIVA10G16850, ONIVA01G48960, ONIVA01G49650, ONIVA04G26370, ONIVA09G15870, ONIVA03G32140, ONIVA08G15260, ONIVA01G28820, ONIVA04G26610, ONIVA01G13070, ONIVA11G07160,
ONIVA03G10730, ONIVA02G00710, ONIVA02G14890, ONIVA08G13610, ONIVA05G23420, ONIVA06G12350, ONIVA03G18330, ONIVA01G39940, ONIVA10G07850, ONIVA01G46380, ONIVA04G05750, ONIVA01G33700, ONIVA05G19460, ONIVA11G11100, ONIVA06G26540, ONIVA02G05750, ONIVA01G08840, ONIVA05G02880, ONIVA05G13730, ONIVA10G15430, ONIVA11G04670, ONIVA12G04130, ONIVA09G00770, ONIVA07G25510, ONIVA06G25390,
ONIVA12G17750, ONIVA12G02720, ONIVA06G07210, ONIVA02G06080, ONIVA12G04370, ONIVA11G16690, ONIVA08G22680, ONIVA11G17910, ONIVA12G18890, ONIVA06G30010, ONIVA10G15050, ONIVA07G01160, ONIVA10G11540, ONIVA04G20030, ONIVA12G08240, ONIVA03G04650, ONIVA07G16830, ONIVA06G04840, ONIVA07G03120, ONIVA12G01220, ONIVA04G15690, ONIVA09G05970, ONIVA01G19260, ONIVA05G22260, ONIVA07G00380,
ONIVA08G26690, ONIVA01G10530, ONIVA02G01690, ONIVA10G20610, ONIVA09G16750, ONIVA03G04130, ONIVA01G15970, ONIVA03G31280, ONIVA05G26010, ONIVA10G20790, ONIVA01G01940, ONIVA01G03690, ONIVA04G22250, ONIVA10G02230, ONIVA02G12300, ONIVA02G32500, ONIVA03G30550, ONIVA07G22550, ONIVA06G09980, ONIVA07G26090, ONIVA02G05480, ONIVA03G32020, ONIVA05G00770, ONIVA08G24870, ONIVA03G34270,
ONIVA05G26780, ONIVA02G24770, ONIVA02G11000, ONIVA03G15080, ONIVA11G04850, ONIVA03G40460, ONIVA05G12660, ONIVA12G10270, ONIVA02G05260, ONIVA02G04840, ONIVA06G20210, ONIVA11G17500, ONIVA02G13700, ONIVA12G11250, ONIVA05G22240, ONIVA12G16240, ONIVA07G18410, ONIVA07G15280, ONIVA06G29590, ONIVA05G26920, ONIVA06G19560, ONIVA07G27050, ONIVA01G43260, ONIVA06G21340, ONIVA01G01910,
ONIVA08G15970, EPlONIG00000000859, ONIVA02G05590, ONIVA02G08780, ONIVA08G21150, ONIVA01G03940, ONIVA02G17020, ONIVA03G25060, ONIVA05G19870, ONIVA03G03030, ONIVA05G14260, ONIVA09G19820, ONIVA01G34860, ONIVA03G07170, ONIVA11G05620, ONIVA06G18600, ONIVA09G06360, ONIVA01G18260, ONIVA11G08760, ONIVA01G21330, ONIVA05G12170, ONIVA12G02190, ONIVA05G23670, ONIVA03G33080, ONIVA06G25960,
ONIVA01G40410, ONIVA05G12070, ONIVA01G18880, ONIVA02G21190, EPlONIG00000000239, ONIVA12G12600, ONIVA04G29880, ONIVA06G27180, ONIVA03G21700, ONIVA02G27780, ONIVA07G24070, ONIVA06G07290, ONIVA03G35780, ONIVA03G00740, ONIVA10G02280, ONIVA02G15640, ONIVA12G05340, ONIVA07G24820, ONIVA11G00110, ONIVA03G35540, ONIVA02G34190, ONIVA10G14860, ONIVA10G02850, ONIVA02G26600, ONIVA05G16910,
ONIVA01G29940, ONIVA01G11050, ONIVA03G30240, ONIVA03G07910, ONIVA07G18780, ONIVA08G01630, ONIVA01G23750, ONIVA01G06560, ONIVA11G18340, ONIVA02G04410, ONIVA01G35360, ONIVA02G35770, ONIVA06G08250, ONIVA01G40420, ONIVA05G15030, ONIVA12G10960, ONIVA09G03630, ONIVA04G00570, ONIVA06G11110, ONIVA09G13280, ONIVA01G47450, ONIVA09G14850, ONIVA08G24980, ONIVA05G18100, ONIVA08G03440,
ONIVA07G12220, ONIVA08G02450, ONIVA10G05710, ONIVA05G17750, ONIVA06G21630, ONIVA02G41220, ONIVA03G28370, ONIVA09G10300, ONIVA03G26940, ONIVA03G04100, ONIVA02G41070, ONIVA05G15610, ONIVA05G22770, ONIVA03G41150, ONIVA01G13130, ONIVA09G10830, ONIVA06G21240, ONIVA06G11160, EPlONIG00000000761, ONIVA06G31090, ONIVA02G00130, ONIVA06G11150, ONIVA03G16770, ONIVA05G01030, ONIVA06G29420,
ONIVA07G25380, ONIVA02G22410, ONIVA07G05030, ONIVA04G01110, ONIVA05G25690, ONIVA03G38750, ONIVA11G21940, ONIVA09G19040, ONIVA02G11660, ONIVA07G05630, ONIVA09G09600, ONIVA03G37120, ONIVA11G18940, ONIVA03G13200, ONIVA03G36000, ONIVA12G14800, ONIVA05G27100, ONIVA04G25780, ONIVA08G20010, ONIVA01G15940, ONIVA01G16880, ONIVA01G08590, ONIVA05G15410, ONIVA01G07650, ONIVA05G02970,
ONIVA02G39820, ONIVA01G29430, ONIVA01G05070, ONIVA04G12320, ONIVA10G02840, ONIVA06G27900, ONIVA10G04320, ONIVA02G02300, ONIVA03G28780, ONIVA02G10750, ONIVA12G14210, ONIVA03G14820, ONIVA03G30760, ONIVA02G26910, ONIVA06G23040, ONIVA11G22590, ONIVA10G02380, ONIVA04G06850, ONIVA10G13580, ONIVA12G06940, ONIVA05G16560, ONIVA10G13540, ONIVA09G09640, ONIVA08G12330, ONIVA09G11200,
ONIVA01G11980, ONIVA06G28760, ONIVA03G35990, ONIVA03G05650, ONIVA06G25450, ONIVA03G03930, ONIVA08G15530, ONIVA07G14720, ONIVA09G12050, EPlONIG00000000698, ONIVA01G35680, ONIVA03G20090, ONIVA12G06230, ONIVA06G30730, ONIVA01G14090, ONIVA06G02090, ONIVA09G09940, ONIVA05G16920, ONIVA03G28820, ONIVA05G02830, ONIVA01G17290, ONIVA11G21790, ONIVA04G14250, ONIVA05G24540, ONIVA06G14950,
ONIVA01G00980, ONIVA08G25310, ONIVA01G16190, ONIVA02G25630, ONIVA06G27750, ONIVA11G11790, ONIVA08G16190, ONIVA01G13780, ONIVA02G22290, ONIVA12G10980, ONIVA08G02800, ONIVA11G11920, ONIVA02G02890, ONIVA11G08040, ONIVA11G03700, ONIVA09G13950, ONIVA06G23520, ONIVA01G29900, ONIVA03G11720, ONIVA04G04160, ONIVA01G04480, ONIVA06G11530, ONIVA01G37230, ONIVA08G16450, ONIVA09G04140,
ONIVA01G42920, ONIVA07G03820, ONIVA05G30070, ONIVA10G11420, ONIVA05G10170, ONIVA03G23640, ONIVA11G03240, ONIVA02G32570, ONIVA01G08880, ONIVA03G38210, ONIVA10G17570, ONIVA10G13210, ONIVA01G47140, ONIVA10G13190, ONIVA06G16750, ONIVA07G05650, ONIVA01G39460, ONIVA09G03500, ONIVA01G20640, ONIVA08G12490, ONIVA05G27970, ONIVA06G03530, ONIVA12G16740, ONIVA04G29610, ONIVA01G07900,
ONIVA06G21840, ONIVA02G37370, ONIVA11G13080, ONIVA07G10830, ONIVA02G39300, ONIVA07G10920, ONIVA02G14650, ONIVA06G09200, ONIVA03G00010, ONIVA06G25210, ONIVA03G02470, ONIVA07G18470, ONIVA02G29530, ONIVA04G08350, ONIVA03G20790, ONIVA12G17830, ONIVA09G07530, ONIVA07G08780, ONIVA08G01840, ONIVA05G01210, ONIVA09G10780, ONIVA09G03020, ONIVA02G10770, ONIVA02G41000, ONIVA01G49070,
ONIVA04G24450, ONIVA02G27250, ONIVA04G15830, ONIVA11G23260, ONIVA12G11730, ONIVA07G22910, ONIVA01G15830, ONIVA08G03770, ONIVA01G05400, ONIVA08G04310, ONIVA12G01090, ONIVA06G25220, ONIVA05G17170, ONIVA01G18990, ONIVA01G32450, ONIVA12G15210, ONIVA09G15150, ONIVA03G42130, ONIVA10G14190, ONIVA09G14740, ONIVA10G04850, ONIVA03G24820, ONIVA02G32370, ONIVA06G15340, ONIVA06G02030,
ONIVA02G37820, ONIVA05G29540, ONIVA12G00380, ONIVA02G10380, ONIVA06G10680, ONIVA07G00480, ONIVA08G19590, ONIVA08G04210, ONIVA06G08220, ONIVA02G35520, ONIVA06G19380, ONIVA03G01990, ONIVA10G08890, ONIVA01G23690, ONIVA02G37290, ONIVA08G05230, ONIVA08G04370, ONIVA07G20260, ONIVA01G07940, ONIVA04G03790, ONIVA12G14040, ONIVA01G51090, ONIVA07G16790, ONIVA01G35250, ONIVA06G18150,
ONIVA10G14790, ONIVA02G20910, ONIVA11G08700, ONIVA03G14450, ONIVA02G34270, ONIVA08G09030, ONIVA12G17010, ONIVA10G14040, ONIVA08G08820, ONIVA06G10900, EPlONIG00000001072, ONIVA07G15810, ONIVA06G00760, ONIVA10G13220, ONIVA09G14590, ONIVA05G06720, ONIVA09G07440, ONIVA03G31440, ONIVA01G18000, ONIVA11G19300, ONIVA03G39980, ONIVA02G11730, ONIVA12G10220, ONIVA02G31670, ONIVA03G24530,
ONIVA10G09590, ONIVA01G03330, ONIVA06G06440, ONIVA10G08320, ONIVA11G13920, ONIVA08G16030, ONIVA09G12840, ONIVA01G11140, ONIVA08G10220, ONIVA04G17590, ONIVA07G09940, ONIVA07G20330, ONIVA08G01740, ONIVA12G14510, ONIVA05G29830, ONIVA06G16370, ONIVA12G11070, ONIVA02G09770, ONIVA05G21840, ONIVA05G03140, ONIVA02G12870, ONIVA11G09170, ONIVA07G23180, ONIVA06G27950, ONIVA09G19350,
ONIVA07G23230, ONIVA01G39020, ONIVA10G16700, ONIVA10G21070, ONIVA11G15410, ONIVA04G00210, ONIVA01G24090, ONIVA04G14860, ONIVA03G28100, ONIVA07G17540, ONIVA01G19650, ONIVA02G14660, ONIVA04G11140, ONIVA03G37440, ONIVA04G07290, ONIVA10G16900, ONIVA11G07070, ONIVA03G28510, ONIVA08G02950, ONIVA03G25280, ONIVA01G16310, ONIVA01G07630, ONIVA04G15920, ONIVA06G01830, ONIVA07G21710,
ONIVA12G18470, ONIVA03G28860, ONIVA05G23430, ONIVA02G05200, ONIVA01G10020, ONIVA02G31790, ONIVA08G14600, ONIVA01G44200, ONIVA05G26020, ONIVA01G06900, ONIVA11G05420, ONIVA11G20260, ONIVA02G00020, ONIVA02G32210, ONIVA02G36590, ONIVA06G10790, ONIVA01G12400, ONIVA03G15700, ONIVA04G23360, ONIVA05G28960, ONIVA03G25530, EPlONIG00000000968, ONIVA03G30200, ONIVA05G05470, ONIVA06G30690,
ONIVA01G25550, ONIVA01G48470, ONIVA06G20940, ONIVA09G18340, ONIVA04G04680, ONIVA04G02560, ONIVA06G16000, ONIVA11G04010, ONIVA09G14250, ONIVA12G00490, ONIVA09G15530, ONIVA02G00970, ONIVA03G39160, ONIVA01G09980, ONIVA07G03360, ONIVA03G21710, ONIVA03G32960, ONIVA07G23550, ONIVA04G00090, ONIVA12G03770, ONIVA02G07190, ONIVA08G26870, ONIVA03G00770, ONIVA10G01080, ONIVA07G02420,
ONIVA06G09420, ONIVA10G21990, ONIVA10G22070, ONIVA09G10130, ONIVA06G12850, ONIVA11G22330, ONIVA10G18490, ONIVA01G37140, ONIVA06G04210, ONIVA01G27790, ONIVA05G23630, ONIVA06G01430, ONIVA02G38120, ONIVA04G05100, ONIVA10G21560, ONIVA08G14400, ONIVA01G21020, ONIVA12G03170, ONIVA06G19390, ONIVA09G13320, ONIVA12G14590, ONIVA03G18180, ONIVA01G12260, ONIVA12G18180, ONIVA03G21040,
ONIVA03G15290, ONIVA11G09340, ONIVA04G06760, ONIVA02G24250, ONIVA02G10980, ONIVA06G10400, ONIVA02G17190, ONIVA07G22500, ONIVA05G02170, ONIVA02G08270, ONIVA05G16660, ONIVA01G02960, ONIVA06G30870, ONIVA08G19040, ONIVA08G16950, ONIVA12G17280, ONIVA01G13450, ONIVA05G16060, ONIVA11G20720, ONIVA03G16280, ONIVA04G12180, ONIVA11G13180, ONIVA02G26630, ONIVA01G43250, ONIVA08G18190,
ONIVA07G07200, ONIVA04G06940, ONIVA01G16830, ONIVA01G10050, ONIVA04G16640, ONIVA05G02860, ONIVA05G13750, ONIVA02G15470, ONIVA07G05930, ONIVA11G22200, ONIVA02G29790, ONIVA12G04090, EPlONIG00000000485, ONIVA02G22870, ONIVA03G05630, ONIVA02G11940, ONIVA09G12770, ONIVA10G06410, ONIVA01G13190, ONIVA10G10710, ONIVA08G14880, ONIVA11G20880, ONIVA07G20060, ONIVA12G18810, ONIVA08G12110,
ONIVA07G24540, ONIVA07G02470, ONIVA03G12420, ONIVA12G00700, ONIVA07G03410, ONIVA01G00590, ONIVA02G41340, ONIVA02G00040, ONIVA04G21590, ONIVA06G07400, ONIVA01G39920, ONIVA04G19450, ONIVA01G12430, ONIVA05G02960, ONIVA04G21700, ONIVA11G11540, ONIVA12G17720, ONIVA12G14020, ONIVA10G09110, ONIVA02G21250, ONIVA03G32950, ONIVA06G03380, ONIVA02G10570, ONIVA03G16430, ONIVA03G04480,
ONIVA10G11290, ONIVA10G18040, ONIVA06G25410, ONIVA07G21740, ONIVA06G14380, ONIVA10G03630, ONIVA01G16180, ONIVA10G17080, ONIVA06G11830, ONIVA09G14210, ONIVA03G15400, ONIVA06G20790, ONIVA02G09360, ONIVA04G14110, ONIVA10G02670, ONIVA05G05910, ONIVA02G40450, ONIVA10G15710, ONIVA07G05760, ONIVA12G06030, ONIVA01G47070, ONIVA05G00170, ONIVA11G00630, ONIVA02G20370, ONIVA01G19750,
ONIVA04G09170, ONIVA10G16520, ONIVA02G13670, ONIVA07G13590, ONIVA01G25160, ONIVA11G10410, ONIVA11G03350, ONIVA08G20620, ONIVA12G00930, ONIVA08G15880, ONIVA06G23650, ONIVA08G25930, ONIVA01G36230, ONIVA08G21120, ONIVA12G15040, ONIVA01G07220, ONIVA04G24640, ONIVA12G15710, ONIVA01G51480, ONIVA01G44190, ONIVA02G02950, ONIVA06G00680, ONIVA10G00790, ONIVA05G01550, ONIVA06G18520,
ONIVA08G06230, ONIVA04G03360, ONIVA07G15690, ONIVA06G00740, ONIVA03G15930, ONIVA11G07750, ONIVA04G02330, ONIVA04G26300, ONIVA09G18130, ONIVA08G14300, ONIVA08G20430, ONIVA10G05830, ONIVA08G22500, ONIVA06G16880, ONIVA05G25580, ONIVA04G04930, ONIVA01G51060, ONIVA11G07810, ONIVA04G09330, ONIVA01G36220, ONIVA08G16400, ONIVA02G13720, ONIVA06G19120, ONIVA12G08480, ONIVA06G26050,
ONIVA01G12440, ONIVA08G15380, ONIVA01G16220, ONIVA06G28360, ONIVA12G09150, ONIVA06G24750, ONIVA01G11450, ONIVA10G09970, ONIVA01G33560, ONIVA05G16670, ONIVA11G01020, ONIVA10G14520, ONIVA06G12230, ONIVA02G09680, ONIVA01G24930, ONIVA05G25100, ONIVA12G18340, ONIVA08G15500, ONIVA07G10180, ONIVA12G03060, ONIVA03G28590, ONIVA09G19560, ONIVA05G09780, ONIVA11G01430, ONIVA04G05050,
ONIVA01G48840, ONIVA02G39940, ONIVA01G05900, ONIVA06G10860, ONIVA09G11270, ONIVA04G26960, ONIVA01G18160, ONIVA11G01730, ONIVA11G02140, ONIVA03G05690, ONIVA07G22220, ONIVA08G01720, ONIVA05G25950, EPlONIG00000001819, ONIVA01G40090, ONIVA03G40230, ONIVA06G28320, ONIVA08G24150, ONIVA02G19930, ONIVA06G15370, ONIVA10G14970, ONIVA12G02990, ONIVA02G12860, ONIVA05G22310, ONIVA04G09220,
ONIVA10G06440, ONIVA02G37160, ONIVA02G29900, ONIVA07G17370, ONIVA12G15800, EPlONIG00000000934, ONIVA10G13640, ONIVA04G05350, ONIVA09G10080, ONIVA02G20680, ONIVA09G12920, ONIVA09G15910, ONIVA12G13340, ONIVA02G13760, ONIVA09G18880, ONIVA01G45700, ONIVA07G03900, ONIVA09G02360, ONIVA08G20210, ONIVA02G38930, ONIVA08G11930, ONIVA06G20680, ONIVA03G39860, ONIVA12G16480, ONIVA04G29410,
ONIVA01G15680, ONIVA12G07300, ONIVA01G06300, ONIVA12G16700, ONIVA02G33300, ONIVA01G16300, ONIVA04G21550, ONIVA01G17530, ONIVA07G02920, ONIVA05G28450, ONIVA02G00760, ONIVA05G28160, ONIVA11G17850, ONIVA01G21580, ONIVA03G11820, ONIVA03G00500, ONIVA11G20530, ONIVA09G06020, ONIVA01G40100, ONIVA11G15730, ONIVA08G23030, ONIVA02G02040, ONIVA06G07740, ONIVA01G31270, ONIVA01G05050,
ONIVA02G31470, ONIVA01G07740, ONIVA12G12450, ONIVA11G22000, ONIVA10G12530, ONIVA06G29960, ONIVA08G04100, EPlONIG00000000696, ONIVA04G28670, ONIVA06G00900, ONIVA03G16900, ONIVA02G02270, ONIVA07G09620, ONIVA02G12190, ONIVA01G29780, ONIVA04G07100, ONIVA11G18020, ONIVA06G06230, ONIVA02G02150, ONIVA01G10180, ONIVA01G06240, ONIVA12G02680, ONIVA06G08470, ONIVA03G09300, ONIVA07G24710,
ONIVA04G11510, ONIVA07G24870, ONIVA02G19540, ONIVA09G06150, ONIVA05G24110, ONIVA08G05170, ONIVA02G02360, ONIVA09G01650, ONIVA10G08020, ONIVA02G30040, ONIVA03G14880, ONIVA10G17760, ONIVA02G20820, ONIVA11G01710, ONIVA01G27110, ONIVA11G20930, ONIVA03G40900, ONIVA01G47590, ONIVA01G18630, ONIVA08G15900, ONIVA03G22190, ONIVA02G06170, ONIVA09G01300, ONIVA12G14580, ONIVA09G14880,
ONIVA03G35080, ONIVA03G22920, ONIVA01G13080, ONIVA03G34380, ONIVA06G19650, ONIVA02G05770, ONIVA07G00140, ONIVA03G28600, ONIVA01G48430, ONIVA02G38470, ONIVA05G17440, ONIVA08G11120, ONIVA06G07270, ONIVA04G11620, ONIVA01G32580, ONIVA12G14910, ONIVA01G05550, ONIVA11G12050, ONIVA06G16550, ONIVA07G15610, ONIVA03G04520, ONIVA05G01990, ONIVA01G40600, ONIVA04G22390, ONIVA02G04680,
ONIVA05G19290, ONIVA11G19670, ONIVA02G21550, ONIVA02G09350, ONIVA01G32150, ONIVA03G36550, ONIVA01G23530, ONIVA08G03750, ONIVA05G07360, ONIVA12G05730, ONIVA07G20370, ONIVA03G35010, ONIVA05G15130, ONIVA01G49970, ONIVA09G12890, ONIVA01G49010, ONIVA01G36010, ONIVA07G02340, ONIVA03G30980, ONIVA01G45430, ONIVA11G18620, ONIVA07G01660, ONIVA02G04990, ONIVA01G26350, ONIVA01G11440,
ONIVA08G26700, ONIVA06G01360, ONIVA01G06460, ONIVA01G48390, ONIVA04G10820, ONIVA03G19390, ONIVA02G18300, ONIVA11G12340, ONIVA01G46790, ONIVA12G05740, ONIVA02G27060, ONIVA06G03750, ONIVA03G37710, ONIVA10G02510, ONIVA04G17030, ONIVA11G12310, ONIVA08G19180, ONIVA08G06640, ONIVA11G00150, ONIVA02G40030, ONIVA02G20180, ONIVA07G17130, ONIVA01G29500, ONIVA03G11070, ONIVA03G33360,
ONIVA01G23140, ONIVA01G09640, ONIVA02G20850, ONIVA04G25120, ONIVA05G03500, ONIVA08G02780, ONIVA12G16390, ONIVA01G24840, ONIVA05G10140, ONIVA08G16980, ONIVA01G15440, ONIVA02G15590, ONIVA03G01810, ONIVA04G14430, ONIVA07G24170, ONIVA01G10230, ONIVA07G04770, ONIVA02G30370, ONIVA01G11880, ONIVA07G26580, ONIVA04G15730, ONIVA09G11710, ONIVA08G18030, ONIVA02G41330, ONIVA08G20370,
ONIVA11G18840, ONIVA04G04910, ONIVA04G23970, ONIVA12G13700, ONIVA11G19120, ONIVA01G25870, ONIVA09G20790, ONIVA01G04590, ONIVA11G04090, ONIVA02G14530, ONIVA12G07920, ONIVA08G03630, ONIVA05G17760, ONIVA01G39150, ONIVA02G29080, ONIVA03G17650, ONIVA10G21180, ONIVA02G35580, ONIVA07G22750, ONIVA01G10710, ONIVA08G17540, ONIVA06G03780, ONIVA06G19740, ONIVA02G14930, ONIVA02G02930,
ONIVA12G01740, ONIVA11G21750, ONIVA05G17230, ONIVA12G10670, ONIVA01G42360, ONIVA08G23940, ONIVA10G14290, ONIVA04G16950, ONIVA07G20770, ONIVA05G03230, ONIVA05G08240, ONIVA01G25190, ONIVA02G26230, ONIVA04G03480, ONIVA01G20840, ONIVA02G07300, ONIVA08G09140, ONIVA08G20040, ONIVA01G10840, ONIVA05G01750, ONIVA11G06840, ONIVA01G11640, ONIVA05G13870, ONIVA08G10240, ONIVA02G12610,
ONIVA09G05560, ONIVA12G14200, ONIVA12G09870, EPlONIG00000000040, ONIVA02G13340, ONIVA11G13590, ONIVA03G17960, ONIVA05G00740, ONIVA01G49570, EPlONIG00000001477, ONIVA07G22870, ONIVA02G21690, ONIVA12G06780, ONIVA04G18340, ONIVA02G11960, ONIVA01G52180, ONIVA09G19100, ONIVA10G06840, ONIVA03G27060, ONIVA06G28600, ONIVA05G20060, ONIVA02G31030, ONIVA03G27600, ONIVA05G28550, ONIVA01G46250,
ONIVA11G08790, ONIVA12G14390, ONIVA09G18290, ONIVA07G16720, EPlONIG00000001500, ONIVA12G10610, ONIVA02G04430, ONIVA03G04720, ONIVA09G19190, ONIVA12G10110, ONIVA01G49130, ONIVA03G37780, ONIVA04G23870, ONIVA08G22050, ONIVA07G11330, ONIVA06G13670, ONIVA11G18720, ONIVA11G21430, ONIVA02G14010, ONIVA01G17660, ONIVA06G18970, ONIVA01G06260, ONIVA02G22030, ONIVA08G14900, ONIVA02G28670,
ONIVA08G07610, ONIVA07G05810, ONIVA02G02260, ONIVA06G00540, ONIVA01G04410, ONIVA03G24390, ONIVA09G06250, ONIVA01G37560, ONIVA02G21160, ONIVA11G18320, ONIVA01G44490, ONIVA07G00720, ONIVA03G24040, ONIVA03G36630, ONIVA07G07980, ONIVA05G17430, ONIVA01G09470, ONIVA12G15560, ONIVA01G38160, ONIVA10G15630, ONIVA02G13940, ONIVA01G30790, ONIVA08G00320, ONIVA04G07600, ONIVA11G21360,
ONIVA01G42720, ONIVA09G07380, ONIVA05G10820, ONIVA02G28920, ONIVA11G06920, ONIVA02G40720, ONIVA06G24730, ONIVA10G01650, ONIVA07G23690, ONIVA06G00200, ONIVA01G52190, ONIVA08G10430, ONIVA11G17320, ONIVA08G09180, ONIVA04G23880, ONIVA07G19230, ONIVA01G42700, ONIVA12G15420, ONIVA01G26980, ONIVA08G23390, ONIVA07G02630, ONIVA04G15750, ONIVA12G02840, ONIVA11G01490, ONIVA11G15740,
ONIVA10G02550, ONIVA06G17760, ONIVA08G02550, ONIVA01G46510, ONIVA09G16260, ONIVA06G12700, ONIVA11G17770, ONIVA07G06490, ONIVA09G15140, ONIVA07G12450, ONIVA02G36760, ONIVA03G41680, ONIVA06G22740, ONIVA08G17250, ONIVA01G23240, ONIVA02G01670, ONIVA10G00120, ONIVA03G34570, ONIVA01G25860, ONIVA05G22300, ONIVA12G17580, ONIVA12G11990, ONIVA10G02180, ONIVA01G37820, ONIVA02G40880,
ONIVA03G13950, ONIVA01G29850, ONIVA04G08300, ONIVA05G16000, ONIVA07G01940, ONIVA09G11520, ONIVA08G18690, ONIVA12G11850, ONIVA12G12990, ONIVA11G06880, ONIVA10G09100, EPlONIG00000001857, ONIVA09G11960, ONIVA01G04130, ONIVA02G12460, ONIVA02G34350, ONIVA12G12820, ONIVA11G12290, ONIVA03G24730, ONIVA01G05540, ONIVA10G16890, ONIVA04G26270, ONIVA01G43160, ONIVA05G28580, ONIVA02G32350
